Organism: Aequorivita soesokkakensis. Proteins placed by automatic annotation (unreviewed entries).

Sub-pathway: lipid IV(A) from (3R)-3-hydroxytetradecanoyl-[acyl-carrier-protein] and UDP-N-acetyl-alpha-D-glucosamine
Step 2 of 6: UDP-3-O-acyl-N-acetylglucosamine deacetylase (EC 3.5.1.108); 3-hydroxyacyl-[acyl-carrier-protein] dehydratase (EC 4.2.1.59). Genes: fabZ (A7A78_00085, A0A1A9LHJ6)
  a UDP-3-O-[(3R)-3-hydroxyacyl]-N-acetyl-alpha-D-glucosamine + H2O = a UDP-3-O-[(3R)-3-hydroxyacyl]-alpha-D-glucosamine + acetate [RHEA:67816]
  a (3R)-hydroxyacyl-[ACP] = a (2E)-enoyl-[ACP] + H2O [RHEA:13097]
Step 6 of 6: tetraacyldisaccharide 4'-kinase (EC 2.7.1.130). Genes: lpxK (A7A78_09030, A0A1A9LH54)
  a lipid A disaccharide + ATP = a lipid IVA + ADP + H(+) [RHEA:67840]

Pathway: lipid IV(A) biosynthesis (glycolipid biosynthesis) in Aequorivita soesokkakensis.
